Phospholipid metabolism in Afipia carboxidovorans OM5

Class: Lipid metabolism. Proteins placed by automatic annotation (unreviewed entries).

Member: acyl phosphate:glycerol-3-phosphate acyltransferase (EC 2.3.1.275). Genes: plsY (OCA5_c22230, B6JFV2)
  an acyl phosphate + sn-glycerol 3-phosphate = a 1-acyl-sn-glycero-3-phosphate + phosphate [RHEA:34075]
